Transcriptional activity of SMAD2/SMAD3:SMAD4 heterotrimer

Organism: Saccharomyces cerevisiae
Source: Reactome R-SCE-2173793; GO: DNA-templated transcription (GO:0006351)

Inferred computationally, by protein orthology, from the curated human pathway; names of forms and residue numbers follow that pathway's proteins.

References, PMID: 18568018, 10531062, 12150994, 16751101, 19135894, 10199400

Parent pathway: Signaling by TGF-beta Receptor Complex; Generic Transcription Pathway
Contains the pathways:
- SMAD2/SMAD3:SMAD4 heterotrimer regulates transcription

Participating genes (sub-pathways included) (1): KEX2